S-adenosyl-L-methionine biosynthesis in Hydrogenophaga aromaticivorans

Class: Amino-acid biosynthesis. Proteins placed by automatic annotation (unreviewed entries).

Sub-pathway: S-adenosyl-L-methionine from L-methionine
Step 1 of 1: methionine adenosyltransferase (EC 2.5.1.6). Genes: metK (F3K02_02530, A0A7Y8KWD8)
  L-methionine + ATP + H2O = S-adenosyl-L-methionine + phosphate + diphosphate [RHEA:21080]
